# Fructose and mannose metabolism - Phenylobacterium montanum
KEGG pathway caul00051
Organism: Phenylobacterium montanum (Prokaryotes > Bacteria > Alphaproteobacteria > Phenylobacterium)
Projected from a reference pathway through KEGG orthologs, so not all of it need apply to this organism.
Class: Metabolism > Carbohydrate metabolism

GDP-D-Rha biosynthesis, GDP-Man => GDP-D-Rha (module M01018, partly present)
(1) GDP-mannose => GDP-4-dehydro-6-deoxy-D-mannose. Reaction R00888. No gene is listed for this step.
(2) GDP-4-dehydro-6-deoxy-D-mannose <=> GDP-6-deoxy-D-mannose. GDP-6-deoxy-D-mannose + NAD+ <=> GDP-4-dehydro-6-deoxy-D-mannose + NADH + H+ (R03397, EC 1.1.1.281). Catalysed by GDP-4-dehydro-6-deoxy-D-mannose reductase: KCG34_18335. Alternatively: GDP-6-deoxy-D-mannose + NADP+ <=> GDP-4-dehydro-6-deoxy-D-mannose + NADPH + H+ (R03399, EC 1.1.1.281). Catalysed by GDP-4-dehydro-6-deoxy-D-mannose reductase: KCG34_18335.

Further reactions
* D-Mannose 6-phosphate <=> D-Mannose 1-phosphate (R01818, EC 5.4.2.8). Catalysed by phosphomannomutase / phosphoglucomutase: KCG34_16985.
* GDP-4-dehydro-6-deoxy-D-mannose => GDP-L-fucose. GDP-L-fucose + NADP+ <=> GDP-4-dehydro-6-deoxy-D-mannose + NADPH + H+ (R05692, EC 1.1.1.271). Catalysed by GDP-L-fucose synthase: KCG34_18340.
* D-Fructose => D-Fructose 6-phosphate. ATP + D-Fructose <=> ADP + D-Fructose 6-phosphate (R00760, EC 2.7.1.4). Catalysed by fructokinase: KCG34_03250, KCG34_24660.
* D-Fructose 6-phosphate => D-Fructose 1,6-bisphosphate. ATP + D-Fructose 6-phosphate <=> ADP + D-Fructose 1,6-bisphosphate (R00756, EC 2.7.1.11). Catalysed by 6-phosphofructokinase 2: KCG34_17720.
* D-Fructose 1,6-bisphosphate => D-Fructose 6-phosphate. D-Fructose 1,6-bisphosphate + H2O <=> D-Fructose 6-phosphate + Orthophosphate (R00762, EC 3.1.3.11). Catalysed by fructose-1,6-bisphosphatase II / sedoheptulose-1,7-bisphosphatase: glpX (KCG34_03455).
* D-Fructose 1,6-bisphosphate <=> D-Glyceraldehyde 3-phosphate. D-Fructose 1,6-bisphosphate <=> Glycerone phosphate + D-Glyceraldehyde 3-phosphate (R01068, EC 4.1.2.13). Catalysed by fructose-bisphosphate aldolase, class II: fba (KCG34_16090).
* D-Glyceraldehyde 3-phosphate <=> Glycerone phosphate (R01015, EC 5.3.1.1). Catalysed by triosephosphate isomerase (TIM): KCG34_01210.
* D-Fructose 1-phosphate <=> Glycerone phosphate + D-Glyceraldehyde (R02568, EC 4.1.2.13). Catalysed by fructose-bisphosphate aldolase, class II: fba.
* D-Mannose => D-Mannose 6-phosphate. Protein N(pi)-phospho-L-histidine + D-Mannose <=> Protein histidine + D-Mannose 6-phosphate (R02630, EC 2.7.1.191). Catalysed by mannose PTS system EIIA component: KCG34_13020.
* (Alginate)n <=> Oligouronide with 4-deoxy-alpha-L-erythro-hex-4-enopyranuronosyl group (R03706, EC 4.2.2.3). Catalysed by poly(beta-D-mannuronate) lyase: KCG34_23210.
* L-Rhamnose <=> L-Rhamnulose (R02437, EC 5.3.1.14). Catalysed by L-rhamnose isomerase / sugar isomerase: rhaI (KCG34_12445).
* L-Fuculose 1-phosphate => (S)-Lactaldehyde + Glycerone phosphate. L-Fuculose 1-phosphate <=> Glycerone phosphate + (S)-Lactaldehyde (R02262, EC 4.1.2.17). Catalysed by L-fuculose-phosphate aldolase: KCG34_01630, KCG34_10475.
* L-Fucono-1,5-lactone => L-Fuconate. L-Fucono-1,5-lactone + H2O <=> L-Fuconate (R10689, EC 3.1.1.120). Catalysed by L-fucono-1,5-lactonase: KCG34_22010.
* 2-Dehydro-3-deoxy-L-fuconate => 2,4-Diketo-3-deoxy-L-fuconate. 2-Dehydro-3-deoxy-L-fuconate + NAD+ <=> 2,4-Diketo-3-deoxy-L-fuconate + NADH + H+ (R10690, EC 1.1.1.434). Catalysed by 2-dehydro-3-deoxy-L-fuconate 4-dehydrogenase: KCG34_22030.
